Organism: Parasaccharibacter apium G7 7 3c, genome GCF_002079945.1 (Alphaproteobacteria); 3 of 5 orthologous groups of one pathway present.

- XapA, Purine nucleoside phosphorylase (COG0005; EC 2.4.2.1): B6V90_RS06395 (WP_043560531.1, 298 aa)
- Apt, Adenine/guanine phosphoribosyltransferases (COG0503; EC 2.4.2.7): B6V90_RS01105 (WP_043558665.1, 179 aa)
- Hpt1, Hypoxanthine phosphoribosyltransferase (COG2236; EC  2.4.2.8;EC 2.4.2.22): B6V90_RS08615 (WP_081563261.1, 171 aa)
Not found in this genome: DeoD (COG0813), HptA (COG0634)

Pathway or system: Purine salvage.
